Non-phosphorylated Entner-Doudoroff pathway in Candidatus Dadabacteria bacterium

Genome GCA_014075295.1 (Other_Bacteria); 2 of 11 orthologous groups present.

- Gdh, Glucose 1-dehydrogenase (COG1063; EC 1.1.1.47): GKS04_01850 (QMU55933.1, 348 aa)
  (1) D-glucose + NADP(+) = D-glucono-1,5-lactone + NADPH + H(+). (2) D-glucose + NAD(+) = D-glucono-1,5-lactone + NADH + H(+)
- GckA, Glycerate 2-kinase (COG2379; EC 2.7.1.165): GKS04_01335 (QMU55833.1, 445 aa)
  (R)-glycerate + ATP = (2R)-2-phosphoglycerate + ADP + H(+)
Not found in this genome: Gld (COG2303), Gnl (COG3386), GntK (COG3265), GntF (COG1070), Gad (COG4948), CutA (COG1529), CutB (COG1319), CutC (COG2080), GarK (COG1929)
